Organism: Mus musculus (translated from human by orthology)
Evidence: text mining, prediction, high-throughput screens or automatic expansion of pathway diagrams; not curated as such by hand

Text-mined or predicted regulation:
- Ctcf (Transcriptional repressor CTCF) regulates transcription of [this gene product] [PAZAR, DoRothEA confidence D; PMID 21795385]
- E2f1 (Transcription factor E2F1) regulates transcription of [this gene product] [PAZAR, DoRothEA confidence D; PMID 21310950]
- E2f4 (Transcription factor E2F4) regulates transcription of [this gene product] [PAZAR, DoRothEA confidence D; PMID 21247883]
- Ets1 (Protein C-ets-1) regulates transcription of [this gene product] [PAZAR, DoRothEA confidence D; PMID 20019798]
- Hnf4a (Hepatocyte nuclear factor 4-alpha) regulates transcription of [this gene product] [PAZAR, DoRothEA confidence D; PMID 21646355]
- Mitf (Microphthalmia-associated transcription factor) regulates transcription of [this gene product] [PAZAR, DoRothEA confidence D; PMID 21258399]
- Transcription factors without a cited paper, each regulates transcription of [this gene product]: Bhlhe40, Elf1, Foxp2, Hbp1, Irf2, Mbd1, Nr2f6, Prdm14, Rara, Tfap4, Tgif2, Zfp384, Zhx1, Zhx2 [ReMap, DoRothEA confidence D]; Cebpd, Etv4 [HOCOMOCO, ReMap, DoRothEA confidence C]; Egr1 [HOCOMOCO, PAZAR, DoRothEA confidence C]; Esr1, Fos, Foxa1, Stat1, Tfap2c [PAZAR, DoRothEA confidence D]; Runx1 [JASPAR, PAZAR, DoRothEA confidence C]; Sox2 [HOCOMOCO, JASPAR, PAZAR, DoRothEA confidence C]

Target: H6pd
Identifier: Q8CFX1
Protein name: GDH/6PGL endoplasmic bifunctional protein